AMP biosynthesis via de novo pathway in Mycetocola miduiensis

Class: Purine metabolism. Proteins placed by automatic annotation (unreviewed entries).

Sub-pathway: AMP from IMP
Step 1 of 2: adenylosuccinate synthase (EC 6.3.4.4). Genes: purA (SAMN05216219_1701, A0A1I5B3G6)
  IMP + L-aspartate + GTP = N(6)-(1,2-dicarboxyethyl)-AMP + GDP + phosphate + 2 H(+) [RHEA:15753]
